Protein ubiquitination in Panthera leo

Class: Protein modification. Proteins placed by automatic annotation (unreviewed entries).

Member: small monomeric GTPase (EC 3.6.5.2). Genes: RAB40C (A0A8C8XM23), RAB40B (A0A8C8XPM1)
  GTP + H2O = GDP + phosphate + H(+) [RHEA:19669]
Other members. Genes: ENSPLOG00000000062.1 (A0A8C8W8I4), KLHL3 (A0A8C8W8Y5), FBXL5 (A0A8C8W9G2), PELI1 (A0A8C8W9M9), NEURL2 (A0A8C8WAN8), CUL1 (A0A8C8WAY0), RNF8 (A0A8C8WB67), HECTD1 (A0A8C8WBI0), ENSPLOG00000000757.1 (A0A8C8WBL9), ENSPLOG00000001582.1 (A0A8C8WDL9), ASB7 (A0A8C8WDN2), NEDD4 (A0A8C8WE53), FBXO5 (A0A8C8WFC1), CUL2 (A0A8C8WFF9), ENSPLOG00000002217.1 (A0A8C8WGM8), ASB10 (A0A8C8WHG6), TULP4 (A0A8C8WIK1), RNF114 (A0A8C8WIL2), ENSPLOG00000003364.1 (A0A8C8WIR2), SPSB2 (A0A8C8WJ69), UBE3A (A0A8C8WJU8), ENSPLOG00000003808.1 (A0A8C8WK24), FBXO9 (A0A8C8WK35), SOCS4 (A0A8C8WKN7), MKRN3 (A0A8C8WKQ1), KEAP1 (A0A8C8WKT9), SOCS5 (A0A8C8WL54), RAD18 (A0A8C8WL76), ENSPLOG00000003712.1 (A0A8C8WL86), ENSPLOG00000004285.1 (A0A8C8WLM8), PELI2 (A0A8C8WLR0), RBCK1 (A0A8C8WMG1), FBXO32 (A0A8C8WMX2), SOCS2 (A0A8C8WP17), RNF168 (A0A8C8WPF1), ENSPLOG00000005351.1 (A0A8C8WPX9), ENSPLOG00000005030.1 (A0A8C8WQ27), RNF138 (A0A8C8WQ74), RNF126 (A0A8C8WQM4), LTN1 (A0A8C8WQP5), UHRF2 (A0A8C8WQX9), CBL (A0A8C8WR49), PRPF19 (A0A8C8WRR0), KLHL36 (A0A8C8WS59), KLHL21 (A0A8C8WSR6), ASB15 (A0A8C8WSW9), SKP1 (A0A8C8WSZ2), MKRN1 (A0A8C8WVS4), ENSPLOG00000006422.1 (A0A8C8WVY5), ENSPLOG00000006392.1 (A0A8C8WVZ0), RNF20 (A0A8C8WW24), ENSPLOG00000006497.1 (A0A8C8WW70), FBXO31 (A0A8C8WXS6), MARCHF9 (A0A8C8WYK6), ASB17 (A0A8C8WYS0), RNF166 (A0A8C8X007), ENSPLOG00000008559.1 (A0A8C8X0J2), ASB13 (A0A8C8X257), ASB8 (A0A8C8X2C4), NEDD4L (A0A8C8X2D4), TRAF6 (A0A8C8X2Q0), RNF41 (A0A8C8X346), UBE4B (A0A8C8X354), ANAPC5 (A0A8C8X3Y2), ENSPLOG00000009090.1 (A0A8C8X567), DTX3L (A0A8C8X781), SPSB1 (A0A8C8X7W4), ENSPLOG00000011083.1 (A0A8C8X8G0), ASB6 (A0A8C8X9T2), ENSPLOG00000012233.1 (A0A8C8XB24), HECW1 (A0A8C8XB36), RNF43 (A0A8C8XBT1), SMURF2 (A0A8C8XBV0), WSB2 (A0A8C8XET8), ASB5 (A0A8C8XEX0), ASB16 (A0A8C8XG52), ANAPC4 (A0A8C8XGI9), WSB1 (A0A8C8XH72), MIB2 (A0A8C8XH95), ENSPLOG00000014039.1 (A0A8C8XHF1), ZNRF3 (A0A8C8XKD0), SIAH3 (A0A8C8XKD7), HECW2 (A0A8C8XKP2), ENSPLOG00000013702.1 (A0A8C8XLI9), ENSPLOG00000015380.1 (A0A8C8XLP3), SPSB3 (A0A8C8XMG6), ENSPLOG00000016043.1 (A0A8C8XMM9), SPSB4 (A0A8C8XN43), ENSPLOG00000014899.1 (A0A8C8XN89), SIAH1 (A0A8C8XNJ6), ENSPLOG00000016260.1 (A0A8C8XNS0), ITCH (A0A8C8XQF5), ENSPLOG00000016620.1 (A0A8C8XSC5), RNF152 (A0A8C8XSX3), CBLB (A0A8C8XT18), KLHL22 (A0A8C8XT72), MYLIP (A0A8C8XTL0), ENSPLOG00000016023.1 (A0A8C8XTT9), DCAF11 (A0A8C8XU53), FBXO45 (A0A8C8XVT5), TRIP12 (A0A8C8XVY4), ASB1 (A0A8C8XW80), RNF5 (A0A8C8XW88), ENSPLOG00000019101.1 (A0A8C8XWF2), RNF182 (A0A8C8XWI2), ENSPLOG00000017377.1 (A0A8C8XXG3), UBR1 (A0A8C8XXI8), ENSPLOG00000019441.1 (A0A8C8XYY1), ANAPC16 (A0A8C8XZZ4), FBXO25 (A0A8C8Y092), ANAPC2 (A0A8C8Y0E6), KLHL17 (A0A8C8Y1J6), ASB2 (A0A8C8Y1N5), ENSPLOG00000019431.1 (A0A8C8Y2S7), MIB1 (A0A8C8Y4C2), ENSPLOG00000019205.1 (A0A8C8Y4H1), CUL5 (A0A8C8Y4J5), UBA7 (A0A8C8Y4W0), SIAH2 (A0A8C8Y5P4), CUL3 (A0A8C8Y715), SMURF1 (A0A8C8Y756), WWP2 (A0A8C8Y852), ENSPLOG00000022234.1 (A0A8C8Y9L3), ENSPLOG00000022246.1 (A0A8C8YA01), KLHL25 (A0A8C8YA09), SPOP (A0A8C8YA98), ENSPLOG00000021862.1 (A0A8C8YAJ5), RNF185 (A0A8C8YAQ6), DTX2 (A0A8C8YAY0), ENSPLOG00000021603.1 (A0A8C8YB07), ENSPLOG00000022666.1 (A0A8C8YB50), MARCHF4 (A0A8C8YCC9), UBE4A (A0A8C8YCF9), RNF125 (A0A8C8YEA0), ENSPLOG00000022279.1 (A0A8C8YFW2), UBR3 (A0A8C8YG56), ENSPLOG00000000136.1 (A0A8C9CUI8), RNF170 (A0A8C9CXF3), ENSPLOG00000002638.1 (A0A8C9CZ61), MYCBP2 (A0A8C9CZE6), SOCS7 (A0A8C9D1Y8), DTX3 (A0A8C9D2P5), RING1 (A0A8C9D419), ENSPLOG00000009872.1 (A0A8C9D4D1), UBA6 (A0A8C9D4F0), ENSPLOG00000010951.1 (A0A8C9D563), ENSPLOG00000013400.1 (A0A8C9D6R3), KLHL20 (A0A8C9D788), SOCS1 (A0A8C9D7E9), ENSPLOG00000018294.1 (A0A8C9D9T0), ENSPLOG00000021291.1 (A0A8C9DBR6)
